# Cucsa.280310 targets (part 2 of 4)

Organism: Cucumis sativus
Source: PlantRegMap
Method: promoter scan with the factor's binding motif, no further support

Genes with the motif in their promoter, continued:
Cucsa.104860, Cucsa.104880, Cucsa.104890, Cucsa.104900, Cucsa.104920, Cucsa.104930, Cucsa.104960, Cucsa.104990, Cucsa.105230, Cucsa.105270, Cucsa.105320, Cucsa.105330, Cucsa.105420, Cucsa.105430, Cucsa.105480, Cucsa.105530, Cucsa.105570, Cucsa.105580, Cucsa.105600, Cucsa.105680, Cucsa.105720, Cucsa.105750, Cucsa.105780, Cucsa.105810, Cucsa.105830,
Cucsa.105870, Cucsa.105900, Cucsa.105920, Cucsa.105960, Cucsa.105970, Cucsa.106010, Cucsa.106080, Cucsa.106090, Cucsa.106100, Cucsa.106110, Cucsa.106400, Cucsa.106410, Cucsa.106470, Cucsa.106510, Cucsa.106560, Cucsa.106600, Cucsa.106620, Cucsa.106650, Cucsa.106670, Cucsa.106690, Cucsa.106700, Cucsa.106710, Cucsa.106740, Cucsa.106780, Cucsa.106790,
Cucsa.106880, Cucsa.106960, Cucsa.106970, Cucsa.107020, Cucsa.107050, Cucsa.107090, Cucsa.107100, Cucsa.107130, Cucsa.107140, Cucsa.107150, Cucsa.107160, Cucsa.107190, Cucsa.107200, Cucsa.107210, Cucsa.107250, Cucsa.107270, Cucsa.107370, Cucsa.107390, Cucsa.107620, Cucsa.107630, Cucsa.107650, Cucsa.107660, Cucsa.107720, Cucsa.107730, Cucsa.107770,
Cucsa.107820, Cucsa.107830, Cucsa.107850, Cucsa.107870, Cucsa.107900, Cucsa.107930, Cucsa.107940, Cucsa.107950, Cucsa.107990, Cucsa.108000, Cucsa.108020, Cucsa.108030, Cucsa.108060, Cucsa.108080, Cucsa.108100, Cucsa.108120, Cucsa.108230, Cucsa.108270, Cucsa.108280, Cucsa.108440, Cucsa.108490, Cucsa.108550, Cucsa.108570, Cucsa.108580, Cucsa.108590,
Cucsa.108600, Cucsa.108630, Cucsa.108650, Cucsa.108670, Cucsa.108690, Cucsa.108770, Cucsa.108810, Cucsa.108860, Cucsa.109080, Cucsa.109090, Cucsa.109130, Cucsa.109170, Cucsa.109200, Cucsa.109220, Cucsa.109240, Cucsa.109270, Cucsa.109300, Cucsa.109330, Cucsa.109340, Cucsa.109350, Cucsa.109370, Cucsa.109380, Cucsa.109390, Cucsa.109400, Cucsa.109420,
Cucsa.109430, Cucsa.109440, Cucsa.109450, Cucsa.109460, Cucsa.109470, Cucsa.109490, Cucsa.109500.1, Cucsa.109550, Cucsa.109620, Cucsa.109640, Cucsa.109660, Cucsa.109670, Cucsa.109680, Cucsa.109690, Cucsa.109700, Cucsa.109720, Cucsa.109760, Cucsa.109830, Cucsa.109840, Cucsa.109880, Cucsa.109930, Cucsa.109970, Cucsa.109980, Cucsa.110080, Cucsa.110090,
Cucsa.111110, Cucsa.111140, Cucsa.111150, Cucsa.111170, Cucsa.111200, Cucsa.111330, Cucsa.111370, Cucsa.111390, Cucsa.111430, Cucsa.111480, Cucsa.111500, Cucsa.111520, Cucsa.111560, Cucsa.111600, Cucsa.111620, Cucsa.111630, Cucsa.111650, Cucsa.111680, Cucsa.111700, Cucsa.111710, Cucsa.111720, Cucsa.111780, Cucsa.111800, Cucsa.111820, Cucsa.111860,
Cucsa.111880, Cucsa.111890, Cucsa.111910, Cucsa.111920, Cucsa.111940, Cucsa.111950, Cucsa.111960, Cucsa.112000, Cucsa.112010, Cucsa.112030, Cucsa.112060, Cucsa.112090, Cucsa.112150, Cucsa.112170, Cucsa.112210, Cucsa.112220, Cucsa.112260, Cucsa.112300, Cucsa.112310, Cucsa.112320, Cucsa.112370, Cucsa.112390, Cucsa.112460, Cucsa.112500, Cucsa.112540,
Cucsa.112600, Cucsa.112670, Cucsa.112680, Cucsa.112690, Cucsa.112760, Cucsa.112770, Cucsa.112790, Cucsa.112800, Cucsa.112810, Cucsa.112820, Cucsa.112840, Cucsa.112860, Cucsa.112870, Cucsa.112890, Cucsa.112910, Cucsa.112930, Cucsa.112960, Cucsa.112970, Cucsa.112990, Cucsa.113000, Cucsa.113020, Cucsa.113030, Cucsa.113040, Cucsa.113050, Cucsa.113100,
Cucsa.113120, Cucsa.113140, Cucsa.113180, Cucsa.113320, Cucsa.113340, Cucsa.113350, Cucsa.113380, Cucsa.113410, Cucsa.113440, Cucsa.113450, Cucsa.113480, Cucsa.113490, Cucsa.113500, Cucsa.113510, Cucsa.113520, Cucsa.113540, Cucsa.113590, Cucsa.113630, Cucsa.113660, Cucsa.113680, Cucsa.113690, Cucsa.113710, Cucsa.113950, Cucsa.114150, Cucsa.114160,
Cucsa.114170, Cucsa.114190, Cucsa.114240, Cucsa.114260, Cucsa.114270, Cucsa.114320, Cucsa.114330, Cucsa.114340, Cucsa.114360, Cucsa.114400, Cucsa.114660, Cucsa.114810, Cucsa.114820, Cucsa.114840, Cucsa.114850, Cucsa.114900, Cucsa.114980, Cucsa.115190, Cucsa.115410, Cucsa.115420, Cucsa.115440, Cucsa.115460, Cucsa.115530, Cucsa.115560, Cucsa.115570,
Cucsa.115580, Cucsa.115590, Cucsa.115600, Cucsa.115630, Cucsa.115640, Cucsa.115650, Cucsa.115680, Cucsa.115890, Cucsa.115900, Cucsa.116120, Cucsa.116140, Cucsa.116150, Cucsa.116170, Cucsa.116190, Cucsa.116220, Cucsa.116250, Cucsa.116270, Cucsa.116290, Cucsa.116340, Cucsa.116370, Cucsa.116400, Cucsa.116430, Cucsa.116470, Cucsa.116480, Cucsa.116510,
Cucsa.116550, Cucsa.116580, Cucsa.116660, Cucsa.116680, Cucsa.116720, Cucsa.116730, Cucsa.116770, Cucsa.116800, Cucsa.116830, Cucsa.116850, Cucsa.116930, Cucsa.117000, Cucsa.117010, Cucsa.117030, Cucsa.117060, Cucsa.117070, Cucsa.117100, Cucsa.117110, Cucsa.117120, Cucsa.117150, Cucsa.117190, Cucsa.117210, Cucsa.117230, Cucsa.117240, Cucsa.117270,
Cucsa.117290, Cucsa.117300, Cucsa.117310, Cucsa.117320, Cucsa.117340, Cucsa.117350, Cucsa.117370, Cucsa.117390, Cucsa.117410, Cucsa.117650, Cucsa.117690, Cucsa.117720, Cucsa.117740, Cucsa.117750, Cucsa.117770, Cucsa.117790, Cucsa.117800, Cucsa.117830, Cucsa.117890, Cucsa.117900, Cucsa.117970, Cucsa.118210, Cucsa.118220, Cucsa.118230, Cucsa.118260,
Cucsa.118290, Cucsa.118370, Cucsa.118380, Cucsa.118420, Cucsa.118430, Cucsa.118580, Cucsa.118610, Cucsa.118620, Cucsa.118630.2, Cucsa.118650, Cucsa.118680, Cucsa.118690, Cucsa.118710, Cucsa.118720, Cucsa.118740, Cucsa.118790, Cucsa.118860, Cucsa.118900, Cucsa.118930, Cucsa.118960, Cucsa.118970, Cucsa.119020, Cucsa.119040, Cucsa.119060, Cucsa.119070,
Cucsa.119090, Cucsa.119100, Cucsa.119120, Cucsa.119130, Cucsa.119140, Cucsa.119260, Cucsa.119270, Cucsa.119280, Cucsa.119300, Cucsa.119350, Cucsa.119380, Cucsa.119390, Cucsa.119450, Cucsa.119470, Cucsa.119510, Cucsa.119530, Cucsa.119570, Cucsa.119590, Cucsa.119600, Cucsa.119610, Cucsa.119620, Cucsa.119640, Cucsa.119700, Cucsa.119760, Cucsa.119810,
Cucsa.119880, Cucsa.119890, Cucsa.119930, Cucsa.119940, Cucsa.119970, Cucsa.119980, Cucsa.120000, Cucsa.120020, Cucsa.120030, Cucsa.120090, Cucsa.120130, Cucsa.120140, Cucsa.120160, Cucsa.120180, Cucsa.120200, Cucsa.120210, Cucsa.120270, Cucsa.120290, Cucsa.120310, Cucsa.120330, Cucsa.120360, Cucsa.120380, Cucsa.120390, Cucsa.120410, Cucsa.120420,
Cucsa.120450, Cucsa.120470, Cucsa.120560, Cucsa.120600, Cucsa.120640, Cucsa.120720, Cucsa.120730, Cucsa.120770, Cucsa.120790, Cucsa.120800, Cucsa.120810, Cucsa.120830, Cucsa.120840, Cucsa.120860, Cucsa.120870, Cucsa.120880, Cucsa.120940, Cucsa.120960, Cucsa.121030, Cucsa.121050, Cucsa.121060, Cucsa.121410, Cucsa.121450, Cucsa.121480, Cucsa.121520,
Cucsa.121530, Cucsa.121540, Cucsa.121590, Cucsa.121600, Cucsa.121670, Cucsa.121730, Cucsa.121770, Cucsa.121870, Cucsa.121890, Cucsa.121900, Cucsa.121910, Cucsa.121940, Cucsa.121990, Cucsa.122020, Cucsa.122030, Cucsa.122050, Cucsa.122080, Cucsa.122100, Cucsa.122130, Cucsa.122140, Cucsa.122150, Cucsa.122230, Cucsa.122250, Cucsa.122260, Cucsa.122270,
Cucsa.122310, Cucsa.122320, Cucsa.122340, Cucsa.122370, Cucsa.122380, Cucsa.122450, Cucsa.122650, Cucsa.122660, Cucsa.122680, Cucsa.122730, Cucsa.122750, Cucsa.122790, Cucsa.122820, Cucsa.122850, Cucsa.122860, Cucsa.122880, Cucsa.122930, Cucsa.123000, Cucsa.123010, Cucsa.123040, Cucsa.123050, Cucsa.123070, Cucsa.123130, Cucsa.123150, Cucsa.123170,
Cucsa.123180, Cucsa.123220, Cucsa.123240, Cucsa.123270, Cucsa.123280, Cucsa.123310, Cucsa.123330, Cucsa.123400, Cucsa.123430, Cucsa.123450, Cucsa.123510, Cucsa.123520, Cucsa.123540, Cucsa.123690, Cucsa.123700, Cucsa.123710, Cucsa.123930, Cucsa.123970, Cucsa.123990, Cucsa.124020, Cucsa.124040, Cucsa.124070, Cucsa.124120, Cucsa.124140, Cucsa.124180,
Cucsa.124230, Cucsa.124260, Cucsa.124320, Cucsa.124340, Cucsa.124360, Cucsa.124380, Cucsa.124400, Cucsa.124410, Cucsa.124420, Cucsa.124430, Cucsa.124460, Cucsa.124470, Cucsa.124480, Cucsa.124520, Cucsa.124540, Cucsa.124550, Cucsa.124590, Cucsa.124600, Cucsa.124720, Cucsa.124760, Cucsa.124780, Cucsa.124820, Cucsa.124830, Cucsa.124940, Cucsa.124950,
Cucsa.124990, Cucsa.125010, Cucsa.125040, Cucsa.125070, Cucsa.125080, Cucsa.125310, Cucsa.125330, Cucsa.125350, Cucsa.125360, Cucsa.125370, Cucsa.125380, Cucsa.125400, Cucsa.125410, Cucsa.125420, Cucsa.125450, Cucsa.125480, Cucsa.125500, Cucsa.125520, Cucsa.125530, Cucsa.125540, Cucsa.125750, Cucsa.126020, Cucsa.126030, Cucsa.126070, Cucsa.126110,
Cucsa.126200, Cucsa.126220, Cucsa.126290, Cucsa.126310, Cucsa.126380, Cucsa.126390, Cucsa.126400, Cucsa.126470, Cucsa.126490, Cucsa.126510, Cucsa.126550, Cucsa.126570, Cucsa.126710, Cucsa.126720, Cucsa.126730, Cucsa.126750, Cucsa.126760, Cucsa.126770, Cucsa.126810, Cucsa.126820, Cucsa.126860, Cucsa.126900, Cucsa.126950, Cucsa.126960, Cucsa.126970,
Cucsa.126980, Cucsa.126990, Cucsa.127000, Cucsa.127030, Cucsa.127070, Cucsa.127090, Cucsa.127120, Cucsa.127350, Cucsa.127360, Cucsa.127370, Cucsa.127390, Cucsa.127460, Cucsa.127470, Cucsa.127480, Cucsa.127570, Cucsa.127590, Cucsa.127610, Cucsa.127910, Cucsa.127930, Cucsa.127940, Cucsa.127970, Cucsa.128010, Cucsa.128070, Cucsa.128110, Cucsa.128220,
Cucsa.128300, Cucsa.128310, Cucsa.128340, Cucsa.128350, Cucsa.128380, Cucsa.128450, Cucsa.128480, Cucsa.128620, Cucsa.128830, Cucsa.128910, Cucsa.128950, Cucsa.128970, Cucsa.129060, Cucsa.129110, Cucsa.129280, Cucsa.129320, Cucsa.129380, Cucsa.129390, Cucsa.129400, Cucsa.129470, Cucsa.129500, Cucsa.129550, Cucsa.129560, Cucsa.129570, Cucsa.129580,
Cucsa.129630, Cucsa.129720, Cucsa.129730, Cucsa.129760, Cucsa.130020, Cucsa.130030, Cucsa.130060, Cucsa.130100, Cucsa.130110, Cucsa.130120, Cucsa.130200, Cucsa.130230, Cucsa.130260, Cucsa.130270, Cucsa.130310, Cucsa.130320, Cucsa.130350, Cucsa.130360, Cucsa.130370, Cucsa.130380, Cucsa.130410, Cucsa.130440, Cucsa.130450, Cucsa.130460, Cucsa.130480,
Cucsa.130490, Cucsa.130530, Cucsa.130540, Cucsa.130550, Cucsa.130560, Cucsa.130580, Cucsa.130640, Cucsa.130650, Cucsa.130700, Cucsa.130740, Cucsa.130770, Cucsa.130780, Cucsa.130790, Cucsa.130800, Cucsa.130820, Cucsa.131230, Cucsa.131250, Cucsa.131670, Cucsa.131910, Cucsa.131940, Cucsa.131950, Cucsa.131960, Cucsa.132030, Cucsa.132060, Cucsa.132100,
Cucsa.132140, Cucsa.132170, Cucsa.132180, Cucsa.132200, Cucsa.132220, Cucsa.132230, Cucsa.132260, Cucsa.132280, Cucsa.132310, Cucsa.132330, Cucsa.132340, Cucsa.132360, Cucsa.132380, Cucsa.132430, Cucsa.132440, Cucsa.132450, Cucsa.132460, Cucsa.132470, Cucsa.132490, Cucsa.132510, Cucsa.132530, Cucsa.132540, Cucsa.132560, Cucsa.132570, Cucsa.132590,
Cucsa.132630, Cucsa.132640, Cucsa.132650, Cucsa.132660, Cucsa.132690, Cucsa.132710, Cucsa.132720, Cucsa.132730, Cucsa.132740, Cucsa.132750, Cucsa.132770, Cucsa.132780, Cucsa.132810, Cucsa.132840, Cucsa.132850, Cucsa.132870, Cucsa.132930, Cucsa.132980, Cucsa.133040, Cucsa.133050, Cucsa.133060, Cucsa.133070, Cucsa.133080, Cucsa.133090, Cucsa.133130,
Cucsa.133140, Cucsa.133150, Cucsa.133180, Cucsa.133190, Cucsa.133230, Cucsa.133240, Cucsa.133270, Cucsa.133290, Cucsa.133300, Cucsa.133360, Cucsa.133380, Cucsa.133400, Cucsa.133410, Cucsa.133420, Cucsa.133440, Cucsa.133450, Cucsa.133460, Cucsa.133520, Cucsa.133530, Cucsa.133540, Cucsa.133550, Cucsa.133560, Cucsa.133650, Cucsa.133680, Cucsa.134330,
Cucsa.134350, Cucsa.134370, Cucsa.134390, Cucsa.134450, Cucsa.134460, Cucsa.134470, Cucsa.134530, Cucsa.134550, Cucsa.134730, Cucsa.134740, Cucsa.134750, Cucsa.134770, Cucsa.134780, Cucsa.134810, Cucsa.134820, Cucsa.134860, Cucsa.134880, Cucsa.135180, Cucsa.135210, Cucsa.135220, Cucsa.135230, Cucsa.135250, Cucsa.135280, Cucsa.135300, Cucsa.135320,
Cucsa.135340, Cucsa.135350, Cucsa.135360, Cucsa.135370, Cucsa.135390, Cucsa.135410, Cucsa.135440, Cucsa.135520, Cucsa.135530, Cucsa.135560, Cucsa.135580, Cucsa.135590, Cucsa.135600, Cucsa.135610, Cucsa.135630, Cucsa.135640, Cucsa.135660, Cucsa.135670, Cucsa.135710, Cucsa.135720, Cucsa.135760, Cucsa.135770, Cucsa.135810, Cucsa.135820, Cucsa.135830,
Cucsa.135850, Cucsa.135880, Cucsa.135890, Cucsa.135900, Cucsa.135940, Cucsa.135950, Cucsa.135970, Cucsa.136020, Cucsa.136040, Cucsa.136080, Cucsa.136100, Cucsa.136120, Cucsa.136130, Cucsa.136140, Cucsa.136190, Cucsa.136250, Cucsa.136290, Cucsa.136300, Cucsa.136310, Cucsa.136340, Cucsa.136370, Cucsa.136410, Cucsa.136450, Cucsa.136470, Cucsa.136480,
Cucsa.136520, Cucsa.136540, Cucsa.136560, Cucsa.136570, Cucsa.136590, Cucsa.136700, Cucsa.136710, Cucsa.136720, Cucsa.136750, Cucsa.136760, Cucsa.136770, Cucsa.136800, Cucsa.137030, Cucsa.137050, Cucsa.137310, Cucsa.137330, Cucsa.137370, Cucsa.137400, Cucsa.137450, Cucsa.137510, Cucsa.137530, Cucsa.137540, Cucsa.137550, Cucsa.137590, Cucsa.137600,
Cucsa.137610, Cucsa.137620, Cucsa.137630, Cucsa.137650, Cucsa.137700, Cucsa.137710, Cucsa.138400, Cucsa.138430, Cucsa.138450, Cucsa.138460, Cucsa.138470, Cucsa.138670, Cucsa.138720, Cucsa.138750, Cucsa.138770, Cucsa.138810, Cucsa.138820, Cucsa.138830, Cucsa.138910, Cucsa.138930, Cucsa.138970, Cucsa.138980, Cucsa.139040, Cucsa.139050, Cucsa.139090,
Cucsa.139120, Cucsa.139130, Cucsa.139150, Cucsa.139170, Cucsa.139180, Cucsa.139220, Cucsa.139260, Cucsa.139290, Cucsa.139310, Cucsa.139330, Cucsa.139350, Cucsa.139360, Cucsa.139380, Cucsa.139390, Cucsa.139400, Cucsa.139410, Cucsa.139430, Cucsa.139450, Cucsa.139480, Cucsa.139490, Cucsa.139560, Cucsa.139610, Cucsa.139640, Cucsa.139660, Cucsa.139680,
Cucsa.139690, Cucsa.139700, Cucsa.139710, Cucsa.139740, Cucsa.139750, Cucsa.139820, Cucsa.140020, Cucsa.140220, Cucsa.140240, Cucsa.140280, Cucsa.140330, Cucsa.140350, Cucsa.140360, Cucsa.140430, Cucsa.140470, Cucsa.140520, Cucsa.140560, Cucsa.140620, Cucsa.140670, Cucsa.140680, Cucsa.140690, Cucsa.140700, Cucsa.140720, Cucsa.141600, Cucsa.141640,
Cucsa.141650, Cucsa.141710, Cucsa.141780, Cucsa.141790, Cucsa.141800, Cucsa.141810, Cucsa.141840, Cucsa.141870, Cucsa.141940, Cucsa.141970, Cucsa.142000, Cucsa.142010, Cucsa.142030, Cucsa.142040, Cucsa.142080, Cucsa.142170, Cucsa.142200, Cucsa.142210, Cucsa.142250, Cucsa.142270, Cucsa.142280, Cucsa.142290, Cucsa.142300, Cucsa.142350, Cucsa.142360,
Cucsa.142390, Cucsa.142450, Cucsa.142480, Cucsa.142490, Cucsa.142510, Cucsa.142520, Cucsa.142550, Cucsa.142560, Cucsa.142590, Cucsa.142620, Cucsa.142680, Cucsa.142710, Cucsa.142720, Cucsa.142730, Cucsa.142750, Cucsa.142760, Cucsa.142780, Cucsa.142800, Cucsa.142830, Cucsa.142880, Cucsa.142890, Cucsa.142900, Cucsa.142920, Cucsa.142930, Cucsa.142970,
Cucsa.143010, Cucsa.143050, Cucsa.143070, Cucsa.143080, Cucsa.143100, Cucsa.143260, Cucsa.143270, Cucsa.143280, Cucsa.143320, Cucsa.143360, Cucsa.143370, Cucsa.143410, Cucsa.143420, Cucsa.143430, Cucsa.143450, Cucsa.143460, Cucsa.143470, Cucsa.143710, Cucsa.143740, Cucsa.143770, Cucsa.143830, Cucsa.143840, Cucsa.143850, Cucsa.143860, Cucsa.143870,
Cucsa.143930, Cucsa.143940, Cucsa.143960, Cucsa.143970, Cucsa.143990, Cucsa.144020, Cucsa.144030, Cucsa.144040, Cucsa.144080, Cucsa.144120, Cucsa.144190, Cucsa.144210, Cucsa.144220, Cucsa.144240, Cucsa.144260, Cucsa.144310, Cucsa.144330, Cucsa.144360, Cucsa.144440, Cucsa.144450, Cucsa.144850, Cucsa.145050, Cucsa.145060, Cucsa.145070, Cucsa.145090,
Cucsa.145320, Cucsa.146120, Cucsa.146550, Cucsa.146570, Cucsa.146590, Cucsa.146600, Cucsa.146610, Cucsa.146660, Cucsa.146680, Cucsa.146720, Cucsa.146730, Cucsa.146750, Cucsa.146900, Cucsa.146930, Cucsa.146940, Cucsa.146950, Cucsa.146980, Cucsa.146990, Cucsa.147000, Cucsa.147050, Cucsa.147060, Cucsa.147070, Cucsa.147080, Cucsa.147090, Cucsa.147100,
Cucsa.147120, Cucsa.147340, Cucsa.147540, Cucsa.147570, Cucsa.147600, Cucsa.147660, Cucsa.147700, Cucsa.147730, Cucsa.147760, Cucsa.147820, Cucsa.147890, Cucsa.147900, Cucsa.147930, Cucsa.147940, Cucsa.147970, Cucsa.148020, Cucsa.148030, Cucsa.148040, Cucsa.148070, Cucsa.148090, Cucsa.148100, Cucsa.148180, Cucsa.148190, Cucsa.148210, Cucsa.148230,
Cucsa.148240, Cucsa.148280, Cucsa.148360, Cucsa.148370, Cucsa.148400, Cucsa.148410, Cucsa.148430, Cucsa.148450, Cucsa.148490, Cucsa.148520, Cucsa.148540, Cucsa.148560, Cucsa.148580, Cucsa.148590, Cucsa.148620, Cucsa.148640, Cucsa.148740, Cucsa.148760, Cucsa.148810, Cucsa.148830, Cucsa.148840, Cucsa.148880, Cucsa.148900, Cucsa.149130, Cucsa.149190,
Cucsa.149220, Cucsa.149230, Cucsa.149240, Cucsa.149270, Cucsa.149280, Cucsa.149300, Cucsa.149350, Cucsa.149370, Cucsa.149450, Cucsa.149460, Cucsa.149520, Cucsa.149530, Cucsa.149540, Cucsa.149590, Cucsa.149600, Cucsa.149620, Cucsa.149700, Cucsa.149770, Cucsa.149780, Cucsa.149830, Cucsa.149860, Cucsa.149880, Cucsa.149920, Cucsa.149930, Cucsa.149940,
Cucsa.149950, Cucsa.149960, Cucsa.149980, Cucsa.149990, Cucsa.150010, Cucsa.150040, Cucsa.150060, Cucsa.150070, Cucsa.150100, Cucsa.150170, Cucsa.150220, Cucsa.150230, Cucsa.150240, Cucsa.150250, Cucsa.150740, Cucsa.150940, Cucsa.151180, Cucsa.151220, Cucsa.151350, Cucsa.151390, Cucsa.151620, Cucsa.151640, Cucsa.151680, Cucsa.151720, Cucsa.151730,
Cucsa.151780, Cucsa.151790, Cucsa.151810, Cucsa.151820, Cucsa.151930, Cucsa.151960, Cucsa.151980, Cucsa.151990, Cucsa.152080, Cucsa.152110, Cucsa.152130, Cucsa.152170, Cucsa.152580, Cucsa.152600, Cucsa.152620, Cucsa.152630, Cucsa.152640, Cucsa.152670, Cucsa.152690, Cucsa.152740, Cucsa.152750, Cucsa.152760, Cucsa.152770, Cucsa.152780, Cucsa.152790,
Cucsa.152830, Cucsa.152870, Cucsa.152890, Cucsa.152900, Cucsa.152920, Cucsa.152970, Cucsa.152990, Cucsa.153050, Cucsa.153100, Cucsa.153120, Cucsa.153130, Cucsa.153160, Cucsa.153180, Cucsa.153200, Cucsa.153240, Cucsa.153260, Cucsa.153300, Cucsa.153310, Cucsa.153350, Cucsa.153380, Cucsa.153390, Cucsa.153420, Cucsa.153430, Cucsa.153480, Cucsa.153600,
Cucsa.153620, Cucsa.153870, Cucsa.154270, Cucsa.154470, Cucsa.154480, Cucsa.154520, Cucsa.154530, Cucsa.154540, Cucsa.154570, Cucsa.154970, Cucsa.155000, Cucsa.155220, Cucsa.155300, Cucsa.155310, Cucsa.155330, Cucsa.155380, Cucsa.155420, Cucsa.155440, Cucsa.155730, Cucsa.155950, Cucsa.155970, Cucsa.155980, Cucsa.156040, Cucsa.156060, Cucsa.156090,
Cucsa.156100, Cucsa.156110, Cucsa.156120, Cucsa.156130, Cucsa.156140, Cucsa.156150, Cucsa.156170, Cucsa.156200, Cucsa.156230, Cucsa.156240, Cucsa.156280, Cucsa.156290, Cucsa.156300, Cucsa.156360, Cucsa.156380, Cucsa.156400, Cucsa.156420, Cucsa.156620, Cucsa.156880, Cucsa.156910, Cucsa.156940, Cucsa.156960, Cucsa.156970, Cucsa.157020, Cucsa.157030,
Cucsa.157050, Cucsa.157110, Cucsa.157130, Cucsa.157140, Cucsa.157170, Cucsa.157250, Cucsa.157260, Cucsa.157270, Cucsa.157300, Cucsa.157320, Cucsa.157330, Cucsa.157340, Cucsa.157370, Cucsa.157420, Cucsa.157450, Cucsa.157460, Cucsa.157480, Cucsa.157530, Cucsa.157760, Cucsa.157770, Cucsa.157790, Cucsa.157820, Cucsa.157840, Cucsa.157850, Cucsa.157870,
Cucsa.157940, Cucsa.157970, Cucsa.158000, Cucsa.158010, Cucsa.158020, Cucsa.158040, Cucsa.158050, Cucsa.158060, Cucsa.158100, Cucsa.158110, Cucsa.158170, Cucsa.158230, Cucsa.158240, Cucsa.158270, Cucsa.158280, Cucsa.158300, Cucsa.158320, Cucsa.158340, Cucsa.158370, Cucsa.158380, Cucsa.158390, Cucsa.158410, Cucsa.158420, Cucsa.158440, Cucsa.158490,
Cucsa.158530, Cucsa.158550, Cucsa.158560, Cucsa.158680, Cucsa.158700, Cucsa.158880, Cucsa.158890, Cucsa.158920, Cucsa.158950, Cucsa.158970, Cucsa.158990, Cucsa.159060, Cucsa.159070, Cucsa.159100, Cucsa.159370, Cucsa.159620, Cucsa.159630, Cucsa.159660, Cucsa.159670, Cucsa.159730, Cucsa.159740, Cucsa.159750, Cucsa.159760, Cucsa.159770, Cucsa.159790,
Cucsa.159820, Cucsa.159850, Cucsa.159960, Cucsa.159980, Cucsa.159990, Cucsa.160070, Cucsa.160110, Cucsa.160140, Cucsa.160160, Cucsa.160170, Cucsa.160180, Cucsa.160210, Cucsa.160250, Cucsa.160260, Cucsa.160370, Cucsa.160390, Cucsa.160400, Cucsa.160410, Cucsa.160430, Cucsa.160450, Cucsa.160480, Cucsa.160500, Cucsa.160520, Cucsa.160540, Cucsa.160630,
Cucsa.160650, Cucsa.160670, Cucsa.160680, Cucsa.160720, Cucsa.160740, Cucsa.160800, Cucsa.160830, Cucsa.160840, Cucsa.160850, Cucsa.160870, Cucsa.160880, Cucsa.160890, Cucsa.160900, Cucsa.160910, Cucsa.160930, Cucsa.160940, Cucsa.160990, Cucsa.161040, Cucsa.161140, Cucsa.161160, Cucsa.161190, Cucsa.161200, Cucsa.161210, Cucsa.161240, Cucsa.161280,
Cucsa.161300, Cucsa.161310, Cucsa.161390, Cucsa.161410, Cucsa.161430, Cucsa.161450, Cucsa.161490, Cucsa.161510, Cucsa.161520, Cucsa.161540, Cucsa.161550, Cucsa.161610, Cucsa.161620, Cucsa.161630, Cucsa.161640, Cucsa.161660, Cucsa.161670, Cucsa.161680, Cucsa.161690, Cucsa.161700, Cucsa.161710, Cucsa.161750, Cucsa.161760, Cucsa.161770, Cucsa.161840,
Cucsa.161870, Cucsa.161900, Cucsa.161940, Cucsa.161970, Cucsa.161980, Cucsa.162020, Cucsa.162030, Cucsa.162080, Cucsa.162150, Cucsa.162180, Cucsa.162190, Cucsa.162210, Cucsa.162230, Cucsa.162250, Cucsa.162270, Cucsa.162360, Cucsa.162370, Cucsa.162420, Cucsa.162440, Cucsa.162470, Cucsa.162480, Cucsa.162500, Cucsa.162510, Cucsa.162530, Cucsa.162560,
Cucsa.162640, Cucsa.162650, Cucsa.162670, Cucsa.162680, Cucsa.162690, Cucsa.162720, Cucsa.162760, Cucsa.162780, Cucsa.162790, Cucsa.162800, Cucsa.162810, Cucsa.162820, Cucsa.162830, Cucsa.162840, Cucsa.162850, Cucsa.162870, Cucsa.162880, Cucsa.162910, Cucsa.162920, Cucsa.162930, Cucsa.162970, Cucsa.163030, Cucsa.163040, Cucsa.163070, Cucsa.163080,
Cucsa.163110, Cucsa.163150, Cucsa.163160, Cucsa.163170, Cucsa.163280, Cucsa.163290, Cucsa.163300, Cucsa.163310, Cucsa.163540, Cucsa.163570, Cucsa.163650, Cucsa.163660, Cucsa.163680, Cucsa.163690, Cucsa.163760, Cucsa.163790, Cucsa.163800, Cucsa.164290, Cucsa.164370, Cucsa.164580, Cucsa.164610, Cucsa.164630, Cucsa.164650, Cucsa.164660, Cucsa.164670,
Cucsa.164710, Cucsa.164720, Cucsa.164740, Cucsa.164780, Cucsa.164810, Cucsa.164860, Cucsa.164870, Cucsa.164880, Cucsa.164910, Cucsa.164960, Cucsa.164980, Cucsa.164990, Cucsa.165000, Cucsa.165010, Cucsa.165020, Cucsa.165030, Cucsa.165040, Cucsa.165050, Cucsa.165070, Cucsa.165100, Cucsa.165120, Cucsa.165130, Cucsa.165180, Cucsa.165190, Cucsa.165200,
Cucsa.165220, Cucsa.165230, Cucsa.165240, Cucsa.165250, Cucsa.165270, Cucsa.165310, Cucsa.165330, Cucsa.165340, Cucsa.165410, Cucsa.165430, Cucsa.165440, Cucsa.165570, Cucsa.165590, Cucsa.165600, Cucsa.165610, Cucsa.165630, Cucsa.165700, Cucsa.165710, Cucsa.165770, Cucsa.165780, Cucsa.165810, Cucsa.165880, Cucsa.165900, Cucsa.165910, Cucsa.165940,
Cucsa.165970, Cucsa.165980, Cucsa.166000, Cucsa.166010, Cucsa.166040, Cucsa.166070, Cucsa.166080, Cucsa.166210, Cucsa.166230, Cucsa.166250, Cucsa.166260, Cucsa.166280, Cucsa.166310, Cucsa.166320, Cucsa.166330, Cucsa.166340, Cucsa.166350, Cucsa.166370, Cucsa.166380, Cucsa.166480, Cucsa.166710, Cucsa.166740, Cucsa.166760, Cucsa.166770, Cucsa.166780,
Cucsa.166800, Cucsa.166830, Cucsa.166880, Cucsa.166940, Cucsa.166950, Cucsa.167030, Cucsa.167040, Cucsa.167050, Cucsa.167070, Cucsa.167080, Cucsa.167090, Cucsa.167110, Cucsa.167130, Cucsa.167140, Cucsa.167210, Cucsa.167250, Cucsa.167340, Cucsa.167420, Cucsa.167440, Cucsa.167450, Cucsa.167490, Cucsa.167510, Cucsa.167520, Cucsa.167530, Cucsa.167540,
Cucsa.167600, Cucsa.167820, Cucsa.168250, Cucsa.168260, Cucsa.168310, Cucsa.168390, Cucsa.168400, Cucsa.169000, Cucsa.169010, Cucsa.169020, Cucsa.169030, Cucsa.169040, Cucsa.169160, Cucsa.169190, Cucsa.169220, Cucsa.169260, Cucsa.169280, Cucsa.169320, Cucsa.169520, Cucsa.169600, Cucsa.169620, Cucsa.169830, Cucsa.169840, Cucsa.169850, Cucsa.169860,
Cucsa.169920, Cucsa.169930, Cucsa.169960, Cucsa.170030, Cucsa.170050, Cucsa.170070, Cucsa.170100, Cucsa.170120, Cucsa.170140, Cucsa.170150, Cucsa.170170, Cucsa.170370, Cucsa.170400, Cucsa.170660, Cucsa.170670, Cucsa.170680, Cucsa.170700, Cucsa.170820, Cucsa.171640, Cucsa.171650, Cucsa.171670, Cucsa.172070, Cucsa.172090, Cucsa.172110, Cucsa.172160,
Cucsa.172200, Cucsa.172220, Cucsa.172230, Cucsa.172250, Cucsa.172260, Cucsa.172430, Cucsa.172450, Cucsa.172470, Cucsa.172480, Cucsa.172680, Cucsa.172900, Cucsa.172910, Cucsa.172970, Cucsa.172980, Cucsa.173440, Cucsa.173470, Cucsa.173490, Cucsa.173520, Cucsa.173550, Cucsa.173620, Cucsa.173660, Cucsa.173670, Cucsa.174090, Cucsa.174100, Cucsa.174110,
Cucsa.174130, Cucsa.174360, Cucsa.174380, Cucsa.174390, Cucsa.174400, Cucsa.174420, Cucsa.174430, Cucsa.174440, Cucsa.174450, Cucsa.174460, Cucsa.174510, Cucsa.174520, Cucsa.174530, Cucsa.174560, Cucsa.174590, Cucsa.174610, Cucsa.174710, Cucsa.174760, Cucsa.175330, Cucsa.175360, Cucsa.175390, Cucsa.175400, Cucsa.175440, Cucsa.175470, Cucsa.175500,
Cucsa.175510, Cucsa.175520, Cucsa.175530, Cucsa.175540, Cucsa.175570, Cucsa.175630, Cucsa.175660, Cucsa.175670, Cucsa.175680, Cucsa.175700, Cucsa.175710, Cucsa.175740, Cucsa.175750, Cucsa.175770, Cucsa.175790, Cucsa.175830, Cucsa.175840, Cucsa.175880, Cucsa.175890, Cucsa.175900, Cucsa.175910, Cucsa.175940, Cucsa.175960, Cucsa.175970, Cucsa.175990,
Cucsa.176000, Cucsa.176020, Cucsa.176030, Cucsa.176040, Cucsa.176050, Cucsa.176060, Cucsa.176070, Cucsa.176110, Cucsa.176140, Cucsa.176150, Cucsa.176160, Cucsa.176200, Cucsa.176350, Cucsa.176380, Cucsa.176390, Cucsa.176400, Cucsa.176420, Cucsa.176430, Cucsa.176470, Cucsa.176500, Cucsa.176520, Cucsa.176530, Cucsa.176580, Cucsa.176600, Cucsa.176640,
Cucsa.176670, Cucsa.176710, Cucsa.176730, Cucsa.176740, Cucsa.176750, Cucsa.176780, Cucsa.176850, Cucsa.176860, Cucsa.176870, Cucsa.176900, Cucsa.176940, Cucsa.176950, Cucsa.177000, Cucsa.177030, Cucsa.177060, Cucsa.177090, Cucsa.177140, Cucsa.177170, Cucsa.177200, Cucsa.177220, Cucsa.177230, Cucsa.177340, Cucsa.177380, Cucsa.177500, Cucsa.177510,
Cucsa.177540, Cucsa.177560, Cucsa.177660, Cucsa.177890, Cucsa.178090, Cucsa.178100, Cucsa.178110, Cucsa.178130, Cucsa.178140, Cucsa.178150, Cucsa.178160, Cucsa.178170, Cucsa.178200, Cucsa.178230, Cucsa.178290, Cucsa.178300, Cucsa.178340, Cucsa.178350, Cucsa.178360, Cucsa.178370, Cucsa.178400, Cucsa.178410, Cucsa.178420, Cucsa.178430, Cucsa.178440,
Cucsa.178450, Cucsa.178470, Cucsa.178480, Cucsa.178490, Cucsa.178540, Cucsa.178560, Cucsa.178580, Cucsa.178600, Cucsa.178660, Cucsa.178690, Cucsa.178710, Cucsa.178770, Cucsa.178790, Cucsa.178800, Cucsa.178860, Cucsa.178870, Cucsa.178910, Cucsa.178970, Cucsa.178990, Cucsa.179020, Cucsa.179240, Cucsa.179660, Cucsa.179670, Cucsa.179680, Cucsa.179690,
Cucsa.179720, Cucsa.179740, Cucsa.179760, Cucsa.179790, Cucsa.179820, Cucsa.179860, Cucsa.179890, Cucsa.179920, Cucsa.179930, Cucsa.179970, Cucsa.179980, Cucsa.179990, Cucsa.180010, Cucsa.180020, Cucsa.180050, Cucsa.180120, Cucsa.180130, Cucsa.180150, Cucsa.180160, Cucsa.180180, Cucsa.180190, Cucsa.180200, Cucsa.180210, Cucsa.180470, Cucsa.180500,
Cucsa.180510, Cucsa.180540, Cucsa.180550, Cucsa.180630, Cucsa.180660, Cucsa.180720, Cucsa.180730, Cucsa.181000, Cucsa.181010, Cucsa.181020, Cucsa.181170, Cucsa.181190, Cucsa.181200, Cucsa.181220, Cucsa.181240, Cucsa.181440, Cucsa.181450, Cucsa.181700, Cucsa.181800, Cucsa.181830, Cucsa.181840, Cucsa.181890, Cucsa.181970, Cucsa.181990, Cucsa.182060
